Lysine metabolism in Nocardia asteroides NBRC 15531
Subsystem of EMBL GEMs Nocardia asteroides NBRC 15531, a genome-scale metabolic model of Nocardia asteroides NBRC 15531. It holds 6 reactions and 5 genes.
The model file names no subsystems; reactions are grouped by the subsystem or pathway that their identifiers have in BiGG, VMH, KEGG or MetaCyc, so a group may be only a fragment of its pathway.

- L-Lysine + O2 => CO2 + H+ + H2O + 5-Aminopentanamide in the cytosol. Lysine oxygenase (EC 1.13.12.2), encoded by EL493_RS05200.
- H2O + 5-Aminopentanamide => 5-Aminopentanoate + Ammonia in the cytosol. APENTAMAH (EC 3.5.1.30), encoded by EL493_RS29665.
- 2-Oxoglutarate + 5-Aminopentanoate <=> L-Glutamate + 5-Oxopentanoate in the cytosol. 5-aminopentanoate:2-oxoglutarate aminotransferase (EC 2.6.1.48), no gene assigned.
- H2O + NAD+ + 5-Oxopentanoate => 2 H+ + NADH + Glutarate in the cytosol. Glutarate-semialdehyde:NAD+ oxidoreductase (EC 1.2.1.20), encoded by EL493_RS05470 or EL493_RS31565.
- ATP + CoA + Glutarate => ADP + Phosphate + Glutaryl-CoA in the cytosol. Glutaryl-CoA synthetase (EC 6.2.1.6), no gene assigned.
- FAD + H+ + Glutaryl-CoA => Crotonoyl-CoA + CO2 + FADH2 in the cytosol. Glutaryl-CoA dehydrogenase (citosol) (EC 1.3.99.7), encoded by EL493_RS30635.

Genes: EL493_RS29665, EL493_RS30635, EL493_RS05200, EL493_RS05470, EL493_RS31565